glycerol degradation I

Organism: Dianthus caryophyllus
Source: CarnationCyc enzyme list, placed on PMN pathways by enzyme name (computationally predicted pathway/genome database)

Identifier: PWY-4261
Pathway class: Glycerol Degradation
Linked pathways: glycerone phosphate -> gluconeogenesis I -> Glycolysis
Evidence in the reference record: experimental

Summary (from the reference record of this pathway):
In higher plants, the primary seed storage reserve is triacylglycerol. During seed germination, triacylglycerol is broken down to fatty acids and glycerol. Fatty acids are converted to sucrose via glyoxylate cycle to support seedling growth. Radio tracer experiments have also demonstrated that glycerol can be converted to sucrose as well. The contribution of carbon stored as glycerol is relatively small, being estimated of 5% of the total carbon. Two possible routes of glycerol catabolism have been proposed. In the first pathway, glycerol is phosphorylated to glycerol-3-phosphate by glycerol kinase, and then converted to dihydroxyacetone phosphate by glycerol-3-phosphate dehydrogenase. In the second pathway, glycerol is coverted to dihydroxyacetone by NAD-dependent glycerol dehydrogenase, and then phosphorylated to dihydroxyacetone phosphate by dihydroxyacetone kinase. The assertion of the first pathway, not the second pathway, in plants is supported by the following evidence: glycerol kinase and glycerol-3-phosphate dehydrogenase activities are detected in germinating seeds, whereas NAD-dependent glycerol dehydrogenase activity is not; the highest expression of the glycerol kinase and the FAD-dependent glycerol-3-phosphate dehydrogenase genes are detected during seed germination; the glycerol kinase mutant, gli1, of Arabidopsis is disrupted in glycerol catabolism and accumulates glycerol. It is worth noting that, in addition to the mitochondrial FAD-dependent glycerol-3-phosphate dehydrogenase, plants also have cytosolic and plastidial NAD-dependent glycerol-3-phosphate dehydrogenase that can convert glycerol-3-phosphate to dihydroxyacetone phosphate. But the NAD-dependent glycerol-3-phosphate dehydrogenase is unlikely to be involved in glycerol degradation since the equilibrium constant favors the synthesis of glycerol-3-phosphate. The product of glycerol degradation, dihydroxyacetone phosphate, can be converted to sugars via gluconeogenesis.

Steps:
1. glycerol [out] => glycerol [in] (TRANS-RXN-131; location: inner membrane (sensu Gram-negative Bacteria))
   no enzyme is linked to this step in the database
2. glycerol + ATP => H+ + sn-glycerol 3-phosphate + ADP (EC 2.7.1.30; GLYCEROL-KIN-RXN)
   enzyme: glycerol kinase, encoded by DCA43208
3. an electron-transfer quinone + sn-glycerol 3-phosphate [in] => an electron-transfer quinol + glycerone phosphate [in] (EC 1.1.5.3; RXN-15745; location: inner membrane (sensu Gram-negative Bacteria))
   no enzyme is linked to this step in the database

Genes (1): DCA43208
